Oxidative phosphorylation in Psychrobacter cryohalolentis K5

Class: Energy metabolism. Proteins placed by automatic annotation (unreviewed entries).

Member: cytochrome-c oxidase (EC 7.1.1.9). Genes: Pcryo_0784 (Q1QCN6)
  4 Fe(II)-[cytochrome c] + O2 + 8 H(+)(in) = 4 Fe(III)-[cytochrome c] + 2 H2O + 4 H(+)(out) [RHEA:11436]
Other members. Genes: Pcryo_0781 (Q1QCN9)
